Prostaglandin biosynthesis in Collichthys lucidus

Class: Lipid metabolism. Proteins placed by automatic annotation (unreviewed entries).

Member: prostaglandin-E synthase (EC 5.3.99.3). Genes: D9C73_013031 (A0A4U5USR7)
  prostaglandin H2 = prostaglandin E2 [RHEA:12893]
  prostaglandin H2 = (12S)-hydroxy-(5Z,8E,10E)-heptadecatrienoate + malonaldehyde [RHEA:48644]
Member. Genes: D9C73_012730 (A0A4U5UTE5)
  (9Z,12Z)-octadecadienoate + AH2 + O2 = (9R)-hydroxy-(10E,12Z)-octadecadienoate + A + H2O [RHEA:75447]
  (9Z,12Z)-octadecadienoate + AH2 + O2 = (13S)-hydroxy-(9Z,11E)-octadecadienoate + A + H2O [RHEA:75451]
  (9Z,12Z)-octadecadienoate + AH2 + O2 = (13R)-hydroxy-(9Z,11E)-octadecadienoate + A + H2O [RHEA:75455]
  (9Z,12Z)-octadecadienoate + AH2 + O2 = (9S)-hydroxy-(10E,12Z)-octadecadienoate + A + H2O [RHEA:75459]
Member. Genes: D9C73_018453 (A0A4U5VAF2)
  (9Z,12Z)-octadecadienoate + AH2 + O2 = (9R)-hydroxy-(10E,12Z)-octadecadienoate + A + H2O [RHEA:75447]
  (9Z,12Z)-octadecadienoate + AH2 + O2 = (9S)-hydroxy-(10E,12Z)-octadecadienoate + A + H2O [RHEA:75459]
  (9Z,12Z)-octadecadienoate + AH2 + O2 = (13S)-hydroxy-(9Z,11E)-octadecadienoate + A + H2O [RHEA:75451]
  (9Z,12Z)-octadecadienoate + AH2 + O2 = (13R)-hydroxy-(9Z,11E)-octadecadienoate + A + H2O [RHEA:75455]
Member. Genes: D9C73_008414 (A0A4V6ANV4)
  (9Z,12Z)-octadecadienoate + AH2 + O2 = (9S)-hydroxy-(10E,12Z)-octadecadienoate + A + H2O [RHEA:75459]
  (9Z,12Z)-octadecadienoate + AH2 + O2 = (9R)-hydroxy-(10E,12Z)-octadecadienoate + A + H2O [RHEA:75447]
  (9Z,12Z)-octadecadienoate + AH2 + O2 = (13S)-hydroxy-(9Z,11E)-octadecadienoate + A + H2O [RHEA:75451]
  (9Z,12Z)-octadecadienoate + AH2 + O2 = (13R)-hydroxy-(9Z,11E)-octadecadienoate + A + H2O [RHEA:75455]
Other members. Genes: D9C73_012711 (A0A4U5UTJ7), D9C73_018410 (A0A4V6ASE5)
